Organism: Rattus norvegicus (translated from human by orthology)

Regulation collected from pathway and interaction resources:
- A6IUK8 regulates transcription of [this gene product] [HTRIdb; PMID 21245298]
- Binding partners, no direction known: Mall [HuRI, IntAct; PMID 25416956, 32296183]; Pllp [HuRI, IntAct; PMID 25416956, 32296183]

Target: Ms4a12
Identifier: F1LVJ1